Organism: Manihot esculenta
Source: MapMan bin assignment (MapMan store resource 540)

Genes assigned to this bin (9):
LOC110601861, LOC110602559, LOC110604068, LOC110606415, LOC110607048, LOC110610302, LOC110619493, LOC110628494, LOC110630137

MapMan bin: Photosynthesis > photorespiration > serine hydroxymethyltransferase (SHM)
Identifier: 1.3.5
Parent bin: Photosynthesis > photorespiration
